One subsystem of Psychrobacter_glaciei_S33_bc28_testmultiplegenomes (TheMEMOLab/SalmonMicrobialGenomeAtlas_SMGA), a genome-scale metabolic model of Psychrobacter glaciei: 17 reactions and 16 genes.

1. aconitase (half-reaction A, Citrate hydro-lyase), EC 4.2.1.3
   Citrate ⇌ cis-Aconitate + Water  (cytosol)
   Genes: Psychrobacter_glaciei_S33_bc28__testmultiplegenomes.RAST.CDS.1622 or Psychrobacter_glaciei_S33_bc28__testmultiplegenomes.RAST.CDS.2770

2. aconitase (half-reaction B, Isocitrate hydro-lyase), EC 4.2.1.3
   cis-Aconitate + Water ⇌ Isocitrate  (cytosol)
   Genes: Psychrobacter_glaciei_S33_bc28__testmultiplegenomes.RAST.CDS.1622 or Psychrobacter_glaciei_S33_bc28__testmultiplegenomes.RAST.CDS.2770

3. Isocitrate lyase, EC 4.1.3.1
   Isocitrate → glyoxylate + Succinate  (cytosol)
   Genes: Psychrobacter_glaciei_S33_bc28__testmultiplegenomes.RAST.CDS.1045

4. succinate dehydrogenase, EC 1.3.5.1
   Flavin adenine dinucleotide oxidized + Succinate ⇌ Flavin adenine dinucleotide reduced + Fumarate  (cytosol)
   Genes: Psychrobacter_glaciei_S33_bc28__testmultiplegenomes.RAST.CDS.1881 or Psychrobacter_glaciei_S33_bc28__testmultiplegenomes.RAST.CDS.1880

5. fumarate reductase
   Fumarate + Menaquinol 8 → Menaquinone 8 + Succinate  (cytosol)
   Genes: Psychrobacter_glaciei_S33_bc28__testmultiplegenomes.RAST.CDS.1881 and Psychrobacter_glaciei_S33_bc28__testmultiplegenomes.RAST.CDS.1880

6. succinate dehydrogenase (irreversible)
   Ubiquinone-8 + Succinate → Fumarate + Ubiquinol-8  (cytosol)
   Genes: (Psychrobacter_glaciei_S33_bc28__testmultiplegenomes.RAST.CDS.1880 and Psychrobacter_glaciei_S33_bc28__testmultiplegenomes.RAST.CDS.1881) or Psychrobacter_glaciei_S33_bc28__testmultiplegenomes.RAST.CDS.1883 or Psychrobacter_glaciei_S33_bc28__testmultiplegenomes.RAST.CDS.1882

7. fumarate reductase, EC 1.3.99.1
   2-Demethylmenaquinol 8 + Fumarate → 2-Demethylmenaquinone 8 + Succinate  (cytosol)
   Genes: Psychrobacter_glaciei_S33_bc28__testmultiplegenomes.RAST.CDS.1881 and Psychrobacter_glaciei_S33_bc28__testmultiplegenomes.RAST.CDS.1880

8. succinyl-CoA synthetase (ADP-forming), EC 6.2.1.5
   ATP + Coenzyme A + Succinate ⇌ ADP + hydrogenphosphate + Succinyl-CoA  (cytosol)
   Genes: Psychrobacter_glaciei_S33_bc28__testmultiplegenomes.RAST.CDS.1889 and Psychrobacter_glaciei_S33_bc28__testmultiplegenomes.RAST.CDS.1890

9. succinyl-CoA:enzyme N6-(dihydrolipoyl)lysine S-succinyltransferase, irreversible
   dihydrolipoamide + Succinyl-CoA → S-Succinyldihydrolipoamide + Coenzyme A  (cytosol)
   Genes: Psychrobacter_glaciei_S33_bc28__testmultiplegenomes.RAST.CDS.1887

10. 3-Carboxy-1-hydroxypropyl-ThPP:lipoamide
   3-Carboxy-1-hydroxypropyl-ThPP + lipoamide ⇌ S-Succinyldihydrolipoamide + Thiamine diphosphate  (cytosol)
   Genes: Psychrobacter_glaciei_S33_bc28__testmultiplegenomes.RAST.CDS.1886 or Psychrobacter_glaciei_S33_bc28__testmultiplegenomes.RAST.CDS.1885

11. 2-oxoglutarate dehydrogenase
   2-Oxoglutarate + proton + Thiamine diphosphate → 3-Carboxy-1-hydroxypropyl-ThPP + Carbon dioxide  (cytosol)
   Genes: Psychrobacter_glaciei_S33_bc28__testmultiplegenomes.RAST.CDS.1886 or Psychrobacter_glaciei_S33_bc28__testmultiplegenomes.RAST.CDS.1885

12. fumarate reductase
   Fumarate + Ubiquinol-8 → Ubiquinone-8 + Succinate  (cytosol)

13. Fumarase, EC 4.2.1.2
   Fumarate + Water ⇌ L-malate  (cytosol)
   Genes: Psychrobacter_glaciei_S33_bc28__testmultiplegenomes.RAST.CDS.1079

14. Malate Dehydrogenase, EC 1.1.1.299, 1.1.1.37
   L-malate + Nicotinamide adenine dinucleotide ⇌ proton + Nicotinamide adenine dinucleotide - reduced + Oxaloacetate  (cytosol)
   Genes: Psychrobacter_glaciei_S33_bc28__testmultiplegenomes.RAST.CDS.1253

15. Oxaloacetate synthase, reversible
   Citrate + Coenzyme A + proton ⇌ Acetyl-CoA + Water + Oxaloacetate  (cytosol)
   Genes: Psychrobacter_glaciei_S33_bc28__testmultiplegenomes.RAST.CDS.1879

16. malic enzyme (NAD), EC 1.1.1.38, 1.1.1.39
   L-malate + Nicotinamide adenine dinucleotide → Carbon dioxide + Nicotinamide adenine dinucleotide - reduced + Pyruvate  (cytosol)
   Genes: Psychrobacter_glaciei_S33_bc28__testmultiplegenomes.RAST.CDS.2865

17. succinate dehyrdogenase
   Flavin adenine dinucleotide reduced + Ubiquinone-8 ⇌ Flavin adenine dinucleotide oxidized + Ubiquinol-8  (cytosol)
   Genes: Psychrobacter_glaciei_S33_bc28__testmultiplegenomes.RAST.CDS.1880 or Psychrobacter_glaciei_S33_bc28__testmultiplegenomes.RAST.CDS.1881

Genes: Psychrobacter_glaciei_S33_bc28__testmultiplegenomes.RAST.CDS.1886, Psychrobacter_glaciei_S33_bc28__testmultiplegenomes.RAST.CDS.1885, Psychrobacter_glaciei_S33_bc28__testmultiplegenomes.RAST.CDS.1622, Psychrobacter_glaciei_S33_bc28__testmultiplegenomes.RAST.CDS.2770, Psychrobacter_glaciei_S33_bc28__testmultiplegenomes.RAST.CDS.1881, Psychrobacter_glaciei_S33_bc28__testmultiplegenomes.RAST.CDS.1880, Psychrobacter_glaciei_S33_bc28__testmultiplegenomes.RAST.CDS.1079, Psychrobacter_glaciei_S33_bc28__testmultiplegenomes.RAST.CDS.1045, Psychrobacter_glaciei_S33_bc28__testmultiplegenomes.RAST.CDS.1253, Psychrobacter_glaciei_S33_bc28__testmultiplegenomes.RAST.CDS.2865, Psychrobacter_glaciei_S33_bc28__testmultiplegenomes.RAST.CDS.1879, Psychrobacter_glaciei_S33_bc28__testmultiplegenomes.RAST.CDS.1883, Psychrobacter_glaciei_S33_bc28__testmultiplegenomes.RAST.CDS.1882, Psychrobacter_glaciei_S33_bc28__testmultiplegenomes.RAST.CDS.1889, Psychrobacter_glaciei_S33_bc28__testmultiplegenomes.RAST.CDS.1890, Psychrobacter_glaciei_S33_bc28__testmultiplegenomes.RAST.CDS.1887

Subsystem: Citric acid cycle